(R)-pantothenate biosynthesis in Gilliamella apis

Class: Cofactor biosynthesis. Proteins placed by automatic annotation (unreviewed entries).

Sub-pathway: (R)-pantoate from 3-methyl-2-oxobutanoate
Step 1 of 2: 3-methyl-2-oxobutanoate hydroxymethyltransferase (EC 2.1.2.11). Genes: panB (DKK78_05740, A0A2V4DNX4)
  (6R)-5,10-methylene-5,6,7,8-tetrahydrofolate + 3-methyl-2-oxobutanoate + H2O = 2-dehydropantoate + (6S)-5,6,7,8-tetrahydrofolate [RHEA:11824]

Sub-pathway: (R)-pantothenate from (R)-pantoate and beta-alanine
Step 1 of 1: pantoate--beta-alanine ligase (AMP-forming) (EC 6.3.2.1). Genes: panC (DKK78_05745, A0A2V4DTQ1)
  (R)-pantoate + beta-alanine + ATP = (R)-pantothenate + AMP + diphosphate + H(+) [RHEA:10912]
